Organism: Physcomitrium patens
Source: MapMan bin assignment (MapMan store resource 542)

Genes assigned to this bin (9):
pp3c12_2070v3.1, pp3c15_9180v3.1, pp3c17_4370v3.1, pp3c17_4375v3.1, pp3c19_2670v3.1, pp3c19_2720v3.1, pp3c22_6360v3.1, pp3c22_6370v3.1, pp3c9_14600v3.1

MapMan bin: RNA biosynthesis > transcriptional regulation > NIN-like  transcription factor superfamily > transcription factor (NLP)
Identifier: 15.5.6.2
Parent bin: RNA biosynthesis > transcriptional regulation > NIN-like  transcription factor superfamily
